Valine, leucine and isoleucine biosynthesis - Cellulosimicrobium sp. TH-20
KEGG pathway cet00290
Organism: Cellulosimicrobium sp. TH-20 (Prokaryotes > Bacteria > Actinomycetota > Cellulosimicrobium)
Projected from a reference pathway through KEGG orthologs, so not all of it need apply to this organism.
Class: Metabolism > Amino acid metabolism

Valine/isoleucine biosynthesis, pyruvate => valine / 2-oxobutanoate => isoleucine (module M00019, complete in this genome):
(1) Pyruvate => (S)-2-Acetolactate. (S)-2-Acetolactate + CO2 <=> 2 Pyruvate (R00226, EC 2.2.1.6). Catalysed by acetolactate synthase I/II/III large subunit: B8281_09860; acetolactate synthase I/III small subunit: B8281_09865.
(2) (S)-2-Acetolactate <=> 3-Hydroxy-3-methyl-2-oxobutanoic acid (R05071, EC 1.1.1.86). Catalysed by ketol-acid reductoisomerase: B8281_09870.
(3) 3-Hydroxy-3-methyl-2-oxobutanoic acid <=> (R)-2,3-Dihydroxy-3-methylbutanoate. (R)-2,3-Dihydroxy-3-methylbutanoate + NADP+ <=> 3-Hydroxy-3-methyl-2-oxobutanoic acid + NADPH + H+ (R04440, EC 1.1.1.86). Catalysed by ketol-acid reductoisomerase: B8281_09870.
- Alternative to steps 2-3: (S)-2-Acetolactate => (R)-2,3-Dihydroxy-3-methylbutanoate. (R)-2,3-Dihydroxy-3-methylbutanoate + NADP+ <=> (S)-2-Acetolactate + NADPH + H+ (R04439, EC 1.1.1.86). Catalysed by ketol-acid reductoisomerase: B8281_09870.
(4) (R)-2,3-Dihydroxy-3-methylbutanoate => 3-Methyl-2-oxobutanoic acid. (R)-2,3-Dihydroxy-3-methylbutanoate <=> 3-Methyl-2-oxobutanoic acid + H2O (R04441, EC 4.2.1.9). Catalysed by dihydroxy-acid dehydratase: B8281_09805, B8281_09815.
(5) 3-Methyl-2-oxobutanoic acid => L-Valine. L-Valine + 2-Oxoglutarate <=> 3-Methyl-2-oxobutanoic acid + L-Glutamate (R01214, EC 2.6.1.42). Catalysed by branched-chain amino acid aminotransferase: B8281_09890, B8281_13715.
(6) New starting compound: 2-Oxobutanoate => (S)-2-Aceto-2-hydroxybutanoate. Pyruvate + 2-Oxobutanoate <=> (S)-2-Aceto-2-hydroxybutanoate + CO2 (R08648, EC 2.2.1.6). Catalysed by acetolactate synthase I/II/III large subunit: B8281_09860; acetolactate synthase I/III small subunit: B8281_09865.
(7) (S)-2-Aceto-2-hydroxybutanoate <=> (R)-3-Hydroxy-3-methyl-2-oxopentanoate (R05069, EC 1.1.1.86). Catalysed by ketol-acid reductoisomerase: B8281_09870.
(8) (R)-3-Hydroxy-3-methyl-2-oxopentanoate <=> (R)-2,3-Dihydroxy-3-methylpentanoate. (R)-2,3-Dihydroxy-3-methylpentanoate + NADP+ <=> (R)-3-Hydroxy-3-methyl-2-oxopentanoate + NADPH + H+ (R05068, EC 1.1.1.86). Catalysed by ketol-acid reductoisomerase: B8281_09870.
(9) (R)-2,3-Dihydroxy-3-methylpentanoate => (S)-3-Methyl-2-oxopentanoic acid. (R)-2,3-Dihydroxy-3-methylpentanoate <=> (S)-3-Methyl-2-oxopentanoic acid + H2O (R05070, EC 4.2.1.9). Catalysed by dihydroxy-acid dehydratase: B8281_09805, B8281_09815.
(10) (S)-3-Methyl-2-oxopentanoic acid => L-Isoleucine. L-Isoleucine + 2-Oxoglutarate <=> (S)-3-Methyl-2-oxopentanoic acid + L-Glutamate (R02199, EC 2.6.1.42). Catalysed by branched-chain amino acid aminotransferase: B8281_09890, B8281_13715.

Leucine biosynthesis, 2-oxoisovalerate => 2-oxoisocaproate (module M00432, complete in this genome):
(1) 3-Methyl-2-oxobutanoic acid + Acetyl-CoA => alpha-Isopropylmalate. alpha-Isopropylmalate + CoA <=> Acetyl-CoA + 3-Methyl-2-oxobutanoic acid + H2O (R01213, EC 2.3.3.13). Catalysed by 2-isopropylmalate synthase: B8281_09900, B8281_10765, B8281_14260.
(2) alpha-Isopropylmalate <=> (2R,3S)-3-Isopropylmalate. alpha-Isopropylmalate <=> 2-Isopropylmaleate + H2O (R03968, EC 4.2.1.33). Catalysed by 3-isopropylmalate/(R)-2-methylmalate dehydratase large subunit: B8281_10135; 3-isopropylmalate/(R)-2-methylmalate dehydratase small subunit: B8281_10140. Then: (2R,3S)-3-Isopropylmalate <=> 2-Isopropylmaleate + H2O (R04001, EC 4.2.1.33). Catalysed by 3-isopropylmalate/(R)-2-methylmalate dehydratase large subunit: B8281_10135; 3-isopropylmalate/(R)-2-methylmalate dehydratase small subunit: B8281_10140.
(3) (2R,3S)-3-Isopropylmalate => 4-Methyl-2-oxopentanoate. (2R,3S)-3-Isopropylmalate + NAD+ <=> (2S)-2-Isopropyl-3-oxosuccinate + NADH + H+ (R04426, EC 1.1.1.85). Catalysed by 3-isopropylmalate dehydrogenase: B8281_09885. Then: 4-Methyl-2-oxopentanoate + CO2 <=> (2S)-2-Isopropyl-3-oxosuccinate (R01652). Non-enzymatic.

Isoleucine biosynthesis, pyruvate => 2-oxobutanoate (module M00535, partly present):
(1) Pyruvate => (R)-2-Methylmalate. Reaction R07399. No gene is listed for this step.
(2) (R)-2-Methylmalate => 2-Methylmaleate. (R)-2-Methylmalate <=> 2-Methylmaleate + H2O (R03896, EC 4.2.1.35). Catalysed by 3-isopropylmalate/(R)-2-methylmalate dehydratase large subunit: B8281_10135; 3-isopropylmalate/(R)-2-methylmalate dehydratase small subunit: B8281_10140.
(3) 2-Methylmaleate => D-erythro-3-Methylmalate. 2-Methylmaleate + H2O <=> D-erythro-3-Methylmalate (R03898, EC 4.2.1.35). Catalysed by 3-isopropylmalate/(R)-2-methylmalate dehydratase large subunit: B8281_10135; 3-isopropylmalate/(R)-2-methylmalate dehydratase small subunit: B8281_10140.
(4) D-erythro-3-Methylmalate => 2-Oxobutanoate. 2-Oxobutanoate + CO2 + NADH + H+ <=> D-erythro-3-Methylmalate + NAD+ (R00994, EC 1.1.1.85). Catalysed by 3-isopropylmalate dehydrogenase: B8281_09885.

Further reactions:
- L-Threonine => 2-Oxobutanoate. L-Threonine <=> 2-Oxobutanoate + Ammonia (R00996, EC 4.3.1.19). Catalysed by threonine dehydratase: B8281_08490, B8281_12995.
- L-Leucine <=> 4-Methyl-2-oxopentanoate. L-Leucine + 2-Oxoglutarate <=> 4-Methyl-2-oxopentanoate + L-Glutamate (R01090, EC 2.6.1.42). Catalysed by branched-chain amino acid aminotransferase: B8281_09890, B8281_13715.

Compounds on the reference map, across all species:
Pyruvate; Acetyl-CoA; 2-Oxobutanoate; L-Leucine; 3-Methyl-2-oxobutanoic acid; L-Valine; L-Threonine; 4-Methyl-2-oxopentanoate; L-Isoleucine; (S)-3-Methyl-2-oxopentanoic acid; 2-Methylmaleate; alpha-Isopropylmalate; (R)-2-Methylmalate; 2-Isopropylmaleate; 3-Hydroxy-3-methyl-2-oxobutanoic acid; (2S)-2-Isopropyl-3-oxosuccinate; (R)-2,3-Dihydroxy-3-methylbutanoate; (2R,3S)-3-Isopropylmalate; (S)-2-Aceto-2-hydroxybutanoate; (R)-2,3-Dihydroxy-3-methylpentanoate; (S)-2-Acetolactate; D-erythro-3-Methylmalate; (R)-3-Hydroxy-3-methyl-2-oxopentanoate

Modules complete in this genome:
- Valine/isoleucine biosynthesis, pyruvate => valine / 2-oxobutanoate => isoleucine (M00019)
- Isoleucine biosynthesis, threonine => 2-oxobutanoate => isoleucine (M00570)
- Leucine biosynthesis, 2-oxoisovalerate => 2-oxoisocaproate (M00432)

Related pathways:
- Glycine, serine and threonine metabolism; Valine, leucine and isoleucine degradation; Pyruvate metabolism
